3,4-dihydroxybenzoate biosynthesis in Streptomyces scabichelini

Class: Aromatic compound metabolism. Proteins placed by automatic annotation (unreviewed entries).

Sub-pathway: 3,4-dihydroxybenzoate from 3-dehydroquinate
Step 2 of 2: 3-dehydroshikimate dehydratase (EC 4.2.1.118). Genes: G5C60_01290 (A0A6G4UX82)
  3-dehydroshikimate = 3,4-dihydroxybenzoate + H2O [RHEA:24848]
